Protein modification > glycosylation > N-linked glycosylation > oligosaccharyl transferase (OST) complex > component STT3
Cucumis sativus L., MapMan bin assignment (PLAZA 5.0)

Identifier: 18.1.1.5.7
Parent bin: Protein modification > glycosylation > N-linked glycosylation > oligosaccharyl transferase (OST) complex

Genes assigned to this bin (2):
- CsaV3_1G024100
- CsaV3_1G007490
